Pathway: Arginine and proline metabolism - Allomeiothermus silvanus
KEGG pathway msv00330
Organism: Allomeiothermus silvanus (Prokaryotes > Bacteria > Deinococcota > Allomeiothermus)
Projected from a reference pathway through KEGG orthologs, so not all of it need apply to this organism.
Class: Metabolism > Amino acid metabolism

## Polyamine biosynthesis, arginine => agmatine => putrescine => spermidine (module M00133, complete in this genome)
(1) L-Arginine => Agmatine. L-Arginine <=> Agmatine + CO2 (R00566, EC 4.1.1.19). Catalysed by arginine decarboxylase: Mesil_3114.
(2) Agmatine => Putrescine. Agmatine + H2O <=> Putrescine + Urea (R01157, EC 3.5.3.11). Catalysed by agmatinase: Mesil_0714, Mesil_2290.
(3) New starting compound: S-Adenosyl-L-methionine => S-Adenosylmethioninamine. S-Adenosyl-L-methionine + H+ <=> S-Adenosylmethioninamine + CO2 (R00178, EC 4.1.1.50). Catalysed by S-adenosylmethionine decarboxylase: Mesil_1434, Mesil_1859.
(4) S-Adenosylmethioninamine + Putrescine => Spermidine. S-Adenosylmethioninamine + Putrescine <=> 5'-Methylthioadenosine + Spermidine (R01920, EC 2.5.1.16). Catalysed by spermidine synthase: Mesil_1858.

## Proline biosynthesis, glutamate => proline (module M00015, complete in this genome)
(1) L-Glutamate => L-Glutamyl 5-phosphate. ATP + L-Glutamate <=> ADP + L-Glutamyl 5-phosphate (R00239, EC 2.7.2.11). Catalysed by glutamate 5-kinase: Mesil_2670.
(2) L-Glutamyl 5-phosphate => L-Glutamate 5-semialdehyde. L-Glutamate 5-semialdehyde + Orthophosphate + NADP+ <=> L-Glutamyl 5-phosphate + NADPH + H+ (R03313, EC 1.2.1.41). Catalysed by glutamate-5-semialdehyde dehydrogenase: Mesil_2671.
(3) L-Glutamate 5-semialdehyde <=> (S)-1-Pyrroline-5-carboxylate. L-Glutamate 5-semialdehyde <=> (S)-1-Pyrroline-5-carboxylate + H2O (R03314). Non-enzymatic.
(4) (S)-1-Pyrroline-5-carboxylate <=> L-Proline. L-Proline + NADP+ <=> (S)-1-Pyrroline-5-carboxylate + NADPH + H+ (R01251, EC 1.5.1.2). Catalysed by pyrroline-5-carboxylate reductase: Mesil_1809.

## Proline degradation, proline => glutamate (module M00970, complete in this genome)
(1) L-Proline => (S)-1-Pyrroline-5-carboxylate. L-Proline + Quinone <=> (S)-1-Pyrroline-5-carboxylate + Hydroquinone (R01253, EC 1.5.5.2). Catalysed by proline dehydrogenase: Mesil_3124.
(2) (S)-1-Pyrroline-5-carboxylate <=> L-Glutamate 5-semialdehyde. L-Glutamate 5-semialdehyde <=> (S)-1-Pyrroline-5-carboxylate + H2O (R03314). Non-enzymatic.
(3) L-Glutamate 5-semialdehyde => L-Glutamate. L-Glutamate 5-semialdehyde + NADP+ + H2O <=> L-Glutamate + NADPH + H+ (R13148, EC 1.2.1.88). Catalysed by 1-pyrroline-5-carboxylate dehydrogenase: Mesil_3126.

## Further reactions
* gamma-L-Glutamylputrescine => gamma-Glutamyl-gamma-aminobutyraldehyde. gamma-L-Glutamylputrescine + H2O + Oxygen <=> gamma-Glutamyl-gamma-aminobutyraldehyde + Ammonia + Hydrogen peroxide (R07415, EC 1.4.3.-). Catalysed by gamma-glutamylputrescine oxidase: Mesil_1969.
* (S)-1-Pyrroline-5-carboxylate <=> L-Proline. L-Proline + NAD+ <=> (S)-1-Pyrroline-5-carboxylate + NADH + H+ (R01248, EC 1.5.1.2). Catalysed by pyrroline-5-carboxylate reductase: Mesil_1809.
* L-Arginine => L-Ornithine. L-Arginine + H2O <=> L-Ornithine + Urea (R00551, EC 3.5.3.1). Catalysed by arginase: Mesil_0745, Mesil_2557.
* 4-Guanidinobutanamide => 4-Guanidinobutanoate. 4-Guanidinobutanamide + H2O <=> 4-Guanidinobutanoate + Ammonia (R03180, EC 3.5.1.4). Catalysed by amidase: Mesil_0417.
* Agmatine => N-Carbamoylputrescine. Agmatine + H2O <=> N-Carbamoylputrescine + Ammonia (R01416, EC 3.5.3.12). Catalysed by agmatine deiminase: Mesil_2455.
* N-Carbamoylputrescine => Putrescine. N-Carbamoylputrescine + H2O <=> Putrescine + CO2 + Ammonia (R01152, EC 3.5.1.53). Catalysed by N-carbamoylputrescine amidase: Mesil_2456.
* 4-Aminobutyraldehyde => 4-Aminobutanoate. 4-Aminobutyraldehyde + NAD+ + H2O <=> 4-Aminobutanoate + NADH + H+ (R02549, EC 1.2.1.19). Catalysed by aminobutyraldehyde dehydrogenase: Mesil_2413.
* Putrescine => 4-Aminobutyraldehyde. Putrescine + 2-Oxoglutarate <=> 4-Aminobutyraldehyde + L-Glutamate (R01155, EC 2.6.1.82). Catalysed by putrescine aminotransferase: Mesil_2220.
* Spermidine => 4-Aminobutyraldehyde. Spermidine + Oxygen + H2O <=> 1,3-Diaminopropane + 4-Aminobutyraldehyde + Hydrogen peroxide (R01914, EC 1.5.99.6). Catalysed by spermidine dehydrogenase: Mesil_3083.
* Spermidine => 4-Aminobutyraldehyde. Spermidine + Acceptor + H2O <=> 1,3-Diaminopropane + 4-Aminobutyraldehyde + Reduced acceptor (R01915, EC 1.5.99.6). Catalysed by spermidine dehydrogenase: Mesil_3083.
* Creatinine => N-Methylhydantoin. Creatinine + H2O <=> N-Methylhydantoin + Ammonia (R02922, EC 3.5.4.21). Catalysed by cytosine/creatinine deaminase: Mesil_2103.
* L-Glutamate 5-semialdehyde => L-Glutamate. L-Glutamate 5-semialdehyde + NAD+ + H2O <=> L-Glutamate + NADH + H+ (R00245, EC 1.2.1.88). Catalysed by 1-pyrroline-5-carboxylate dehydrogenase: Mesil_3126.
* (S)-1-Pyrroline-5-carboxylate => L-Glutamate. (S)-1-Pyrroline-5-carboxylate + NAD+ + 2 H2O <=> L-Glutamate + NADH + H+ (R00707, EC 1.2.1.88). Catalysed by 1-pyrroline-5-carboxylate dehydrogenase: Mesil_3126.
* L-1-Pyrroline-3-hydroxy-5-carboxylate => Hydroxyproline. Hydroxyproline + NAD+ <=> L-1-Pyrroline-3-hydroxy-5-carboxylate + NADH + H+ (R03291, EC 1.5.1.2). Catalysed by pyrroline-5-carboxylate reductase: Mesil_1809.
* L-1-Pyrroline-3-hydroxy-5-carboxylate => Hydroxyproline. Hydroxyproline + NADP+ <=> L-1-Pyrroline-3-hydroxy-5-carboxylate + NADPH + H+ (R03293, EC 1.5.1.2). Catalysed by pyrroline-5-carboxylate reductase: Mesil_1809.
* L-4-Hydroxyglutamate semialdehyde => L-erythro-4-Hydroxyglutamate. L-erythro-4-Hydroxyglutamate + NADH + H+ <=> L-4-Hydroxyglutamate semialdehyde + NAD+ + H2O (R05051, EC 1.2.1.88). Catalysed by 1-pyrroline-5-carboxylate dehydrogenase: Mesil_3126.
* L-erythro-4-Hydroxyglutamate => (4R)-4-Hydroxy-2-oxoglutarate. L-erythro-4-Hydroxyglutamate + 2-Oxoglutarate <=> (4R)-4-Hydroxy-2-oxoglutarate + L-Glutamate (R05052, EC 2.6.1.1). Catalysed by aspartate aminotransferase: Mesil_3018.
* (4R)-4-Hydroxy-2-oxoglutarate => Glyoxylate + Pyruvate. (4R)-4-Hydroxy-2-oxoglutarate <=> Pyruvate + Glyoxylate (R00471, EC 4.1.3.16). Catalysed by 4-hydroxy-2-oxoglutarate aldolase: Mesil_2236.
* L-1-Pyrroline-3-hydroxy-5-carboxylate => L-erythro-4-Hydroxyglutamate. L-1-Pyrroline-3-hydroxy-5-carboxylate + NAD+ + 2 H2O <=> L-erythro-4-Hydroxyglutamate + NADH + H+ (R04444, EC 1.2.1.88). Catalysed by 1-pyrroline-5-carboxylate dehydrogenase: Mesil_3126.
* L-1-Pyrroline-3-hydroxy-5-carboxylate => L-erythro-4-Hydroxyglutamate. L-1-Pyrroline-3-hydroxy-5-carboxylate + NADP+ + 2 H2O <=> L-erythro-4-Hydroxyglutamate + NADPH + H+ (R04445, EC 1.2.1.88). Catalysed by 1-pyrroline-5-carboxylate dehydrogenase: Mesil_3126.
* 1-Pyrroline-2-carboxylate => L-Proline. L-Proline + NAD+ <=> 1-Pyrroline-2-carboxylate + NADH + H+ (R01246, EC 1.5.1.1). Catalysed by 1-piperideine-2-carboxylate/1-pyrroline-2-carboxylate reductase [NAD(P)H]: Mesil_1519.
* 1-Pyrroline-2-carboxylate => L-Proline. L-Proline + NADP+ <=> 1-Pyrroline-2-carboxylate + NADPH + H+ (R01249, EC 1.5.1.1). Catalysed by 1-piperideine-2-carboxylate/1-pyrroline-2-carboxylate reductase [NAD(P)H]: Mesil_1519.
* Peptide => L-Proline. Peptide + H2O <=> L-Proline + Peptide (R00135, EC 3.4.11.5). Catalysed by proline iminopeptidase: Mesil_0825.

## Compounds on the reference map, across all species
Peptide; S-Adenosyl-L-methionine; Pyruvate; L-Glutamate; Glyoxylate; L-Arginine; L-Ornithine; Urea; Putrescine; L-Proline; Agmatine; Sarcosine; p-Coumaroyl-CoA; Creatine; Spermidine; 4-Aminobutanoate; Feruloyl-CoA; 5-Aminopentanoate; N-Carbamoylputrescine; L-Aspartate 4-semialdehyde; Nitric oxide; 4-Aminobutyraldehyde; Guanidinoacetate; Spermine; D-Proline; Creatinine; Homocarnosine; 1,3-Diaminopropane; 4-Guanidinobutanoate; N-Carbamoylsarcosine; 5-Amino-2-oxopentanoic acid; S-Adenosylmethioninamine; Hydroxyproline; L-Glutamate 5-semialdehyde; N-Acetyl-L-glutamate 5-semialdehyde; Nopaline; Phosphocreatine; N-Methylhydantoin; 4-Guanidinobutanal; N-Acetylputrescine; 4-Acetamidobutanoate; 4-Guanidinobutanamide; Phosphoguanidinoacetate; L-Glutamyl 5-phosphate; N2-Succinyl-L-arginine; Norspermidine; N2-Succinyl-L-ornithine; 1-Pyrroline-2-carboxylate; 5-Guanidino-2-oxopentanoate; (S)-1-Pyrroline-5-carboxylate; Octopine; L-1-Pyrroline-3-hydroxy-5-carboxylate; trans-3-Hydroxy-L-proline; N-Succinyl-L-glutamate; N-Succinyl-L-glutamate 5-semialdehyde; N(omega)-Hydroxyarginine; N4-Acetylaminobutanal; L-4-Hydroxyglutamate semialdehyde; L-Arginine phosphate; (4R)-4-Hydroxy-2-oxoglutarate; L-erythro-4-Hydroxyglutamate; Feruloylputrescine; gamma-L-Glutamylputrescine; gamma-Glutamyl-gamma-aminobutyraldehyde; 4-(L-gamma-Glutamylamino)butanoate; Carboxyspermidine; Carboxynorspermidine; p-Coumaroylputrescine; cis-3-Hydroxy-L-proline

## Modules complete in this genome
* Polyamine biosynthesis, arginine => agmatine => putrescine => spermidine (M00133)
* Proline biosynthesis, glutamate => proline (M00015)
* Proline degradation, proline => glutamate (M00970)

## Related pathways
* Citrate cycle (TCA cycle); Arginine biosynthesis; Alanine, aspartate and glutamate metabolism; Glycine, serine and threonine metabolism; Cysteine and methionine metabolism; Lysine degradation; beta-Alanine metabolism; D-Amino acid metabolism; Glutathione metabolism; Glyoxylate and dicarboxylate metabolism; Butanoate metabolism; Pantothenate and CoA biosynthesis
